L-histidine degradation into L-glutamate in Stenotrophomonas tumulicola

Class: Amino-acid degradation. Proteins placed by automatic annotation (unreviewed entries).

Sub-pathway: N-formimidoyl-L-glutamate from L-histidine
Step 1 of 3: histidine ammonia-lyase (EC 4.3.1.3). Genes: hutH (H4O11_02595, A0A7W3FJG4)
  L-histidine = trans-urocanate + NH4(+) [RHEA:21232]
Step 2 of 3: urocanate hydratase (EC 4.2.1.49). Genes: hutU (H4O11_02585, A0A7W3IGE3)
  4-imidazolone-5-propanoate = trans-urocanate + H2O [RHEA:13101]
Step 3 of 3: imidazolonepropionase (EC 3.5.2.7). Genes: hutI (H4O11_02600, A0A7W3FJK5)
  4-imidazolone-5-propanoate + H2O = N-formimidoyl-L-glutamate [RHEA:23660]
